# Vesicle trafficking > post-Golgi trafficking > vesicle tethering > RAB-GTPase membrane association > RAB-GDI displacement factor (GDF) activities > B-G-class Rab-GDF protein

Organism: Lolium perenne
Source: MapMan bin assignment (PLAZA 5.0)

Genes assigned to this bin (7):
- V3.Lp_chr1_0G5412
- V3.Lp_chr3_0G18044
- V3.Lp_chr4_0G3634
- V3.Lp_chr1_0G14518
- V3.Lp_chr4_0G5734
- V3.Lp_chr5_0G8978
- V3.Lp_chr6_0G9534

Identifier: 22.3.4.4.3.2
Parent bin: Vesicle trafficking > post-Golgi trafficking > vesicle tethering > RAB-GTPase membrane association > RAB-GDI displacement factor (GDF) activities
